D-gluconate degradation in Colletotrichum musicola

Class: Carbohydrate acid metabolism. Proteins placed by automatic annotation (unreviewed entries).

Member: gluconokinase (EC 2.7.1.12). Genes: CMUS01_07334 (A0A8H6KIA9), CMUS01_07497 (A0A8H6NEY8), CMUS01_00804 (A0A8H6U8N6)
  D-gluconate + ATP = 6-phospho-D-gluconate + ADP + H(+) [RHEA:19433]
